# Exopolysaccharide biosynthesis - Fervidobacterium thailandense
KEGG pathway fthl00543
Organism: Fervidobacterium thailandense (Prokaryotes > Bacteria > Thermotogota > Fervidobacterium)
Projected from a reference pathway through KEGG orthologs, so not all of it need apply to this organism.
Only part of this genome's gene assignments is listed here.
Class: Metabolism > Glycan biosynthesis and metabolism

Extracellular polysaccharides or exopolysaccharides (EPS) are diverse macromolecules synthesized by microorganisms and secreted into the surrounding environment. Major parts of biofilms for bacterial communities are formed by exopolysaccharides, such as colonic acid, alginate, Psl polysaccharide, poly-N-acetyl-glucosamine and vibrio polysaccharide. Other examples of EPSs include amylovoran and stewartan in plant-pathogenic bacteria, as well as industrially used xanthan.

Genes
  epsC (U0O82_07135): serine O-acetyltransferase [K00640; EC 2.3.1.30]
